EMBL GEMs Thermaerobacter marianensis DSM 12885: Cysteine Metabolism
Organism: Thermaerobacter marianensis DSM 12885
13 reactions and 13 genes.
The model file names no subsystems; reactions are grouped by the subsystem or pathway that their identifiers have in BiGG, VMH, KEGG or MetaCyc, so a group may be only a fragment of its pathway.

reaction | equation | compartment | EC | gene rule | PMID
AMPTASECG: Alanyl aminopeptidase (cys-gly) | Cys-Gly + H2O -> L-Cysteine + Glycine | cytosol | 3.4.13.18 | WP_013495696.1 or WP_042501505.1 | -
AHSERL4: Cysteine synthase  Thiosulfate | O-Acetyl-L-serine + Reduced thioredoxin + Thiosulfate <-> Acetate + L-Cysteine + H+ + Sulfite + Oxidized thioredoxin | cytosol | 2.5.1.47, 2.5.1.49, 4.2.99.8 | WP_013495263.1 | -
CYSDS: Cysteine Desulfhydrase | L-Cysteine + H2O -> Hydrogen sulfide + Ammonium + Pyruvate | cytosol | 4.4.1.8 | WP_013496037.1 | -
CYSS: Cysteine synthase | O-Acetyl-L-serine + Hydrogen sulfide -> Acetate + L-Cysteine + H+ | cytosol | 2.5.1.65 | WP_013495263.1 or WP_013495810.1 | -
CYSDSF: Cysteine desulfurase | L-Cysteine -> L-Alanine + Sulfur | cytosol | - | WP_013495696.1 | -
CYSTA: Cysteine transaminase | 2-Oxoglutarate + L-Cysteine <-> L-Glutamate + Mercaptopyruvate | cytosol | 2.6.1.3 | WP_013495329.1 | -
CYSS_2: Cysteine synthase | O-Acetyl-L-serine + Hydrogen sulfide -> Acetate + L-Cysteine | cytosol | 2.5.1.47, 2.5.1.65 | WP_013495263.1 | -
SADT2: Sulfate adenyltransferase | ATP + GTP + H2O + Sulfate -> Adenosine 5'-phosphosulfate + GDP + Phosphate + Diphosphate | cytosol | 2.7.7.4 | WP_013496683.1 | -
ADSK: Adenylyl-sulfate kinase | Adenosine 5'-phosphosulfate + ATP -> ADP + H+ + 3'-Phosphoadenylyl sulfate | cytosol | 2.7.1.25 | WP_013495918.1 | -
PAPSR: Phosphoadenylyl-sulfate reductase (thioredoxin) | 3'-Phosphoadenylyl sulfate + Reduced thioredoxin -> 2 H+ + Adenosine 3',5'-bisphosphate + Sulfite + Oxidized thioredoxin | cytosol | 1.8.4.8 | WP_013495657.1 or WP_013496694.1 | -
BPNT: 3',5'-bisphosphate nucleotidase | H2O + Adenosine 3',5'-bisphosphate -> AMP + Phosphate | cytosol | 3.1.3.7 | WP_013495510.1 | -
SERAT: Serine O-acetyltransferase | Acetyl-CoA + L-Serine <-> O-Acetyl-L-serine + CoA | cytosol | 2.3.1.30 | WP_013496687.1 | -
SLCYSS: O-acetyl-L-serine sulfhydrylase | O-Acetyl-L-serine + Thiosulfate -> Acetate + S-Sulfo-L-cysteine | cytosol | 2.5.1.47 | WP_013495263.1 or WP_013495399.1 | -

Genes: WP_013495918.1, WP_013495263.1, WP_013495696.1, WP_042501505.1, WP_013495510.1, WP_013496037.1, WP_013495810.1, WP_013495329.1, WP_013495657.1, WP_013496694.1, WP_013496683.1, WP_013496687.1, WP_013495399.1